EMBL GEMs Reichenbachiella faecimaris DSM 26133: Transport, Outer Membrane
Organism: Reichenbachiella faecimaris DSM 26133
15 reactions and 8 genes.
The model file names no subsystems; reactions are grouped by the subsystem or pathway that their identifiers have in BiGG, VMH, KEGG or MetaCyc, so a group may be only a fragment of its pathway.

reaction | equation | compartment | EC | gene rule | PMID
3_4DHBZt2: 3,4DHBZt2 | 3,4-Dihydroxybenzoate [extracellular space] <-> 3,4-Dihydroxybenzoate [periplasm] | several | - | WP_084373650.1 | -
3MBtex: 3-methylbutanoic acid transport via diffusion (extracellular to periplasm) | 3-Methylbutanoic acid [extracellular space] <-> 3-Methylbutanoic acid [periplasm] | several | - | WP_084370435.1 or WP_084374130.1 | -
4HBALDtex: 4-hydroxybenzaldehyde transport via diffusion (extracellular to periplasm) | 4-Hydroxybenzaldehyde [extracellular space] <-> 4-Hydroxybenzaldehyde [periplasm] | several | - | WP_084370435.1 or WP_084374130.1 | -
4HBZtex: 4-Hydroxybenzoate transport (extracellular) | 4-Hydroxybenzoate [extracellular space] <-> 4-Hydroxybenzoate [periplasm] | several | - | WP_084370435.1 or WP_084374130.1 | -
BZALtex: Benzaldehyde transport via diffusion (Extra-organism to periplasm) | Benzaldehyde [periplasm] <-> Benzaldehyde [extracellular space] | several | - | WP_084370435.1 or WP_084374130.1 | -
FEENTERtonex: Fe-enterobactin transport via ton system (extracellular) | Fe-enterobactin [extracellular space] + H+ [periplasm] -> H+ [cytosol] + Fe-enterobactin [periplasm] | several | - | - | -
GUAtex: Guanine transport via diffusion (extracellular to periplasm) | Guanine [extracellular space] <-> Guanine [periplasm] | several | - | WP_084370435.1 or WP_084374130.1 | -
HPAtex: 4-hydroxyphenylacetate transport via diffusion (extracellular to periplasm) | 4-Hydroxyphenylacetate [extracellular space] <-> 4-Hydroxyphenylacetate [periplasm] | several | - | WP_084371522.1 or WP_084372824.1 | -
OXFOtex: Oxalate:Formate antiporter (extracellular to periplasm) | Oxalate [extracellular space] <-> Oxalate [periplasm] | several | - | WP_084370435.1 or WP_084374130.1 | -
SALCHS4FEtonex: Salmochelin S4 Fe III transport via ton system extracellular | H+ [periplasm] + Salmochelin-S4-Fe-III [extracellular space] -> H+ [cytosol] + Salmochelin-S4-Fe-III [periplasm] | several | - | - | -
TOLtex: Toluene  outer membrane porin transport | Toluene [extracellular space] <-> Toluene [periplasm] | several | - | WP_084370435.1 or WP_084374130.1 | -
NOVBCNtex: Novobiocin transport via diffusion (extracellular to periplasm) | Novobiocin [extracellular space] <-> Novobiocin [periplasm] | several | - | none (spontaneous) | -
NOVBCNtpp: Novobiocin transport via TolC system | H+ [periplasm] + Novobiocin [periplasm] -> H+ [cytosol] + Novobiocin [extracellular space] | several | - | WP_084370390.1 and WP_084371570.1 and WP_084371915.1 | -
RFAMPtex: Rifampin transport via diffusion (extracellular to periplasm) | Rifampin [extracellular space] <-> Rifampin [periplasm] | several | - | none (spontaneous) | -
RFAMPtpp: Rifampin transport via TolC system | H+ [periplasm] + Rifampin [periplasm] -> H+ [cytosol] + Rifampin [extracellular space] | several | - | WP_084370390.1 and WP_084371570.1 and WP_084371915.1 | -